# Lipopolysaccharide biosynthesis - Agrobacterium tumefaciens H13-3
KEGG pathway agr00540
Organism: Agrobacterium tumefaciens H13-3 (Prokaryotes > Bacteria > Alphaproteobacteria > Agrobacterium)
Genes are placed on KEGG's reference pathway by orthology. The organism may not use every step.
Class: Metabolism > Glycan biosynthesis and metabolism

KDO2-lipid A biosynthesis, Raetz pathway, LpxL-LpxM type (module M00060, partly present):
1. UDP-N-acetyl-alpha-D-glucosamine => UDP-3-O-(3-hydroxytetradecanoyl)-N-acetylglucosamine. (3R)-3-Hydroxytetradecanoyl-[acyl-carrier protein] + UDP-N-acetyl-alpha-D-glucosamine <=> Acyl-carrier protein + UDP-3-O-(3-hydroxytetradecanoyl)-N-acetylglucosamine (R04567, EC 2.3.1.129). Catalysed by UDP-N-acetylglucosamine acyltransferase: lpxA (AGROH133_05894).
2. UDP-3-O-(3-hydroxytetradecanoyl)-N-acetylglucosamine => UDP-3-O-(3-hydroxytetradecanoyl)-D-glucosamine. UDP-3-O-(3-hydroxytetradecanoyl)-N-acetylglucosamine + H2O <=> UDP-3-O-(3-hydroxytetradecanoyl)-D-glucosamine + Acetate (R04587, EC 3.5.1.108). Catalysed by UDP-3-O-[3-hydroxymyristoyl] N-acetylglucosamine deacetylase: lpxC (AGROH133_07406).
3. UDP-3-O-(3-hydroxytetradecanoyl)-D-glucosamine => UDP-2,3-bis(3-hydroxytetradecanoyl)glucosamine. UDP-3-O-(3-hydroxytetradecanoyl)-D-glucosamine + (3R)-3-Hydroxytetradecanoyl-[acyl-carrier protein] <=> UDP-2,3-bis(3-hydroxytetradecanoyl)glucosamine + Acyl-carrier protein (R04550, EC 2.3.1.191). Catalysed by UDP-3-O-[3-hydroxymyristoyl] glucosamine N-acyltransferase: lpxD (AGROH133_05892).
4. UDP-2,3-bis(3-hydroxytetradecanoyl)glucosamine => Lipid X. UDP-2,3-bis(3-hydroxytetradecanoyl)glucosamine + H2O <=> UMP + Lipid X (R04549, EC 3.6.1.54). Catalysed by UDP-2,3-diacylglucosamine hydrolase: AGROH133_05895.
5. UDP-2,3-bis(3-hydroxytetradecanoyl)glucosamine + Lipid X => Lipid A disaccharide. UDP-2,3-bis(3-hydroxytetradecanoyl)glucosamine + Lipid X <=> UDP + Lipid A disaccharide (R04606, EC 2.4.1.182). Catalysed by lipid-A-disaccharide synthase: lpxB (AGROH133_05896).
6. Lipid A disaccharide => 2,3,2'3'-Tetrakis(3-hydroxytetradecanoyl)-D-glucosaminyl-1,6-beta-D-glucosamine 1,4'-bisphosphate. ATP + Lipid A disaccharide <=> ADP + 2,3,2'3'-Tetrakis(3-hydroxytetradecanoyl)-D-glucosaminyl-1,6-beta-D-glucosamine 1,4'-bisphosphate (R04657, EC 2.7.1.130). Catalysed by tetraacyldisaccharide 4'-kinase: lpxK (AGROH133_04257).
7. 2,3,2'3'-Tetrakis(3-hydroxytetradecanoyl)-D-glucosaminyl-1,6-beta-D-glucosamine 1,4'-bisphosphate => 3-Deoxy-D-manno-octulosonyl-lipid IV(A). 2,3,2'3'-Tetrakis(3-hydroxytetradecanoyl)-D-glucosaminyl-1,6-beta-D-glucosamine 1,4'-bisphosphate + CMP-3-deoxy-D-manno-octulosonate <=> 3-Deoxy-D-manno-octulosonyl-lipid IV(A) + CMP (R04658, EC 2.4.99.12). Catalysed by 3-deoxy-D-manno-octulosonic-acid transferase: kdtA (AGROH133_04255).
8. 3-Deoxy-D-manno-octulosonyl-lipid IV(A) => KDO2-lipid IVA. 3-Deoxy-D-manno-octulosonyl-lipid IV(A) + CMP-3-deoxy-D-manno-octulosonate <=> KDO2-lipid IVA + CMP (R05074, EC 2.4.99.13). Catalysed by 3-deoxy-D-manno-octulosonic-acid transferase: kdtA.
9. KDO2-lipid IVA => Lauroyl-KDO2-lipid IV(A). Dodecanoyl-[acyl-carrier protein] + KDO2-lipid IVA <=> Lauroyl-KDO2-lipid IV(A) + Acyl-carrier protein (R05146, EC 2.3.1.241). Catalysed by Kdo2-lipid IVA lauroyltransferase/acyltransferase: msbB (AGROH133_06408).
10. Lauroyl-KDO2-lipid IV(A) => KDO2-lipid A. Reaction R05075. No gene is listed for this step.

Further reactions:
- 1-Dephospho-KDO2-lipid A => 1-PEtN-KDO2-lipid A. Phosphatidylethanolamine + 1-Dephospho-KDO2-lipid A <=> Diacylglycerol + 1-PEtN-KDO2-lipid A (R12202, EC 2.7.8.43). Catalysed by lipid A ethanolaminephosphotransferase: AGROH133_12717.
- Lipid IVB => Deacyl-lipid IVB. Lipid IVB + H2O <=> Deacyl-lipid IVB + (R)-3-Hydroxymyristic acid (R12198, EC 3.1.1.-). Catalysed by lipid A 3-O-deacylase: AGROH133_06947.
- 2,3,2'3'-Tetrakis(3-hydroxytetradecanoyl)-D-glucosaminyl-1,6-beta-D-glucosamine 1,4'-bisphosphate => Deacyl-lipid IVA. 2,3,2'3'-Tetrakis(3-hydroxytetradecanoyl)-D-glucosaminyl-1,6-beta-D-glucosamine 1,4'-bisphosphate + H2O <=> Deacyl-lipid IVA + (R)-3-Hydroxymyristic acid (R12199, EC 3.1.1.-). Catalysed by lipid A 3-O-deacylase: AGROH133_06947.
- KDO2-lipid A => KDO2-lipid A 1-(2-aminoethyl diphosphate). Phosphatidylethanolamine + KDO2-lipid A <=> Diacylglycerol + KDO2-lipid A 1-(2-aminoethyl diphosphate) (R11555, EC 2.7.8.43). Catalysed by lipid A ethanolaminephosphotransferase: AGROH133_12717.
- KDO2-lipid A 1-(2-aminoethyl diphosphate) => KDO2-lipid A 1,4'-bis(2-aminoethyl diphosphate). Phosphatidylethanolamine + KDO2-lipid A 1-(2-aminoethyl diphosphate) <=> Diacylglycerol + KDO2-lipid A 1,4'-bis(2-aminoethyl diphosphate) (R11557, EC 2.7.8.43). Catalysed by lipid A ethanolaminephosphotransferase: AGROH133_12717.
- Octadecanoyl-[acyl-carrier protein] + H. pylori KDO2-lipid IVA <=> Stearoyl-KDO2-lipid IVA + Acyl-carrier protein (R12193, EC 2.3.1.-). Catalysed by Kdo2-lipid IVA lauroyltransferase/acyltransferase: msbB.
- 3-Deoxy-D-manno-octulosonyl-lipid IV(A) + CMP-3-deoxy-D-manno-octulosonate <=> Di[3-deoxy-D-manno-octulosonyl]-lipid IV(A) + CMP (R06285, EC 2.4.99.13). Catalysed by 3-deoxy-D-manno-octulosonic-acid transferase: kdtA.
